Haecon_GEMv0.1 (haecon-GEM): Bile acid biosynthesis
Organism: Haemonchus contortus
89 reactions and 30 genes.

reaction | equation | compartment | EC | gene rule | PMID
MAR01632: 3alpha,7alpha,12alpha-trihydroxy-5beta-cholestan-26-oyl-CoA 25-epimerase | 25(R)THCA-CoA → 25(S)THCA-CoA | peroxisome | 5.1.99.4 | V3C99_007607 | 11864182, 11060344, 10709654
MAR01638 | 25(S)THCA-CoA + FADH2 + O2 → 3alpha,7alpha,12alpha-trihydroxy-5beta-cholest-24-enoyl-CoA + FAD + 2 H2O | peroxisome | 1.3.3.6, 1.17.99.- | V3C99_007326 or V3C99_009513 | 11356170, 8943006
MAR01642: (24R,25R)-3alpha,7alpha,12alpha,24-tetrahydroxy-5beta-cholestanoyl-CoA hydro-lyase [(24E)-3alpha,7alpha,12alpha-trihydroxy-5beta-cholest-24-enoyl-CoA-forming] | 3alpha,7alpha,12alpha-trihydroxy-5beta-cholest-24-enoyl-CoA + H2O → (24R,25R)3alpha,7alpha,12alpha,24-tetrahydroxy-5beta-cholestanoyl-CoA | peroxisome | 4.2.1.107 | V3C99_000507 and V3C99_011642 | 8902629, 10709654
MAR01646: (24R,25R)-3alpha,7alpha,12alpha,24-tetrahydroxy-5beta-cholestanoyl-CoA:NAD+ oxidoreductase | (24R,25R)3alpha,7alpha,12alpha,24-tetrahydroxy-5beta-cholestanoyl-CoA + NAD+ → 3alpha,7alpha,12alpha-trihydroxy-5beta-24-oxocholestanoyl-CoA + H+ + NADH | peroxisome | 1.1.1.35, 1.1.1.211 | V3C99_000507 and V3C99_011642 | 11330072, 10709654
MAR01652: 3alpha,7alpha,12alpha-trihydroxy-5beta-cholanoyl-CoA:propanoyl-CoA C-acyltransferase | 3alpha,7alpha,12alpha-trihydroxy-5beta-24-oxocholestanoyl-CoA + CoA → choloyl-CoA + propanoyl-CoA | peroxisome | 2.3.1.176, 2.3.1.16 | V3C99_000507 or V3C99_013429 or V3C99_015297 | 1121274, 11356164, 6378901
MAR01659 | ATP [cytosol] + choloyl-CoA [cytosol] + H2O [cytosol] → ADP [cytosol] + choloyl-CoA [peroxisome] + H+ [cytosol] + Pi [cytosol] | several | - | V3C99_002769 or V3C99_006614 or V3C99_010006 or V3C99_010141 or V3C99_015025 | 18619829, 6469982
MAR01703: 3alpha,7alpha-dihydroxy-5beta-cholestanoyl-CoA 25-epimerase | 25(R)DHCA-CoA ⇌ 25(S)DHCA-CoA | peroxisome | 5.1.99.4 | V3C99_007607 | 7649182, 11060344, 10655068
MAR01760 | 25(R)TetraHCA-CoA → (24R,25R)3alpha,7alpha,12alpha,24-tetrahydroxy-5beta-cholestanoyl-CoA | peroxisome | 5.1.99.4 | V3C99_007607 | 7649182, 11060344, 10655068
MAR01761 | 3,7,24THCA-CoA → (24R,25R)3alpha,7alpha,24-trihydroxy-5beta-cholestanoyl-CoA | peroxisome | 5.1.99.4 | V3C99_007607 | 7649182, 11060344, 10655068
MAR01708: (24R,25R)-3alpha,7alpha,24-trihydroxy-5beta-cholestanoyl-CoA:NAD+ oxidoreductase | (24R,25R)3alpha,7alpha,24-trihydroxy-5beta-cholestanoyl-CoA + NAD+ → 3alpha,7alpha-dihydroxy-24-oxo-5beta-cholestanoyl coa + H+ + NADH | peroxisome | 4.2.1.107 | V3C99_000507 and V3C99_011642 | 8902629
MAR01710: Propanoyl-CoA:acetyl-CoA C-acyltransferase | 3alpha,7alpha-dihydroxy-24-oxo-5beta-cholestanoyl coa + CoA → chenodeoxycholoyl-CoA + propanoyl-CoA | peroxisome | 2.3.1.176, 2.3.1.154 | V3C99_000507 or V3C99_013429 or V3C99_015297 | 1703300, 10706581
MAR01716: chenodeoxycholoyl-CoA hydrolase | chenodeoxycholoyl-CoA + H2O → chenodiol + CoA + H+ | peroxisome | 3.1.2.2 | V3C99_017659 | 11673457, 11454857, 10944470, 10817395
MAR01456: Hydroxysteroid (17-Beta) Dehydrogenase 4 | (24R,25R)3alpha,7alpha,24-trihydroxy-5beta-cholestanoyl-CoA + 2 H+ + 2 NADPH + O2 → 3alpha,7alpha-dihydroxy-5beta-cholest-24-enoyl-CoA + 3 H2O + 2 NADP+ | peroxisome | - | V3C99_011642 | -
MAR01706: (24R,25R)-3alpha,7alpha,24-trihydroxy-5beta-cholestanoyl-CoA hydro-lyase [(24E)-3alpha,7alpha-Dihydroxy-5beta-cholest-24-enoyl-CoA-forming] | 3alpha,7alpha-dihydroxy-5beta-cholest-24-enoyl-CoA + H2O → (24R,25R)3alpha,7alpha,24-trihydroxy-5beta-cholestanoyl-CoA | peroxisome | 4.2.1.107 | V3C99_011642 | 8902629, 19357427
MAR01711: Peroxisomal Thiolase 2 | 7 3alpha,7alpha-dihydroxy-5beta-cholest-24-enoyl-CoA + 3 CO2 + 8 CoA + 2 H2O → 8 propanoyl-CoA + 7 Chenodeoxyglycocholoyl Coenzyme A | peroxisome | 2.7.7.4 | V3C99_013429 | 1703300
MAR01787 | 26-hydroxycholesterol + NAD+ → 7alpha-hydroxycholest-4-en-3-one + H+ + NADH | endoplasmic reticulum | - | - | -
MAR01813 | 3alpha,7alpha,12alpha,25-tetrahydroxy-5beta-cholestane-24-one + H+ + NADPH ⇌ 5beta-cholestane-3alpha,7alpha,12alpha,24s,25-pentol + NADP+ | endoplasmic reticulum | 1.1.1.- | V3C99_003720 or V3C99_005349 or V3C99_010602 or V3C99_011047 or V3C99_013074 or V3C99_015227 or V3C99_015309 or V3C99_015533 or V3C99_017812 | 9931427, 10706592
MAR01834: Glycodeoxycholate amidohydrolase | 3alpha,12alpha-dihydroxy-5beta-cholanate + glycine + H+ ⇌ glycodeoxycholate + H2O | cytosol | 3.5.1.24 | - | -
MAR03908: L-Cysteine:oxygen oxidoreductase | cysteine + O2 → 3-sulfinoalanine + 2 H+ | cytosol | 1.13.11.20 | V3C99_012636 | 7524679
MAR03910: 3-sulfino-L-alanine carboxy-lyase | 3-sulfinoalanine + 2 H+ → CO2 + hypotaurine | cytosol | 4.1.1.15, 4.1.1.29 | V3C99_002357 | 1516767, 6128735, 6956856
MAR08759 | 2 hypotaurine + O2 → 2 taurine | cytosol | - | - | - Closed in the default model.
MAR03911: hypotaurine:NAD+ oxidoreductase | H+ + NADH + taurine → H2O + hypotaurine + NAD+ | cytosol | 1.8.1.3 | - | 13979247, 16680556, 7295801 Closed in the default model.
MAR10093 | taurine + alpha-muricholoyl-CoA → CoA + H+ + tauro-alpha-muricholic acid | cytosol | - | - | 12810727, 6884990
MAR10096 | taurine + beta-muricholoyl-CoA → CoA + H+ + tauro-beta-muricholic acid | cytosol | - | - | 12810727, 6884990
MAR10099 | taurine + omega-muricholoyl-CoA → CoA + H+ + tauro-omega-muricholic acid | cytosol | - | - | 12810727, 6884990
MAR10107 | taurine + hyocholoyl-CoA → CoA + H+ + taurohyocholic acid | cytosol | - | - | 12810727, 6884990
MAR10113 | taurine + dehydrocholoyl-CoA → CoA + H+ + taurodehydrocholic acid | cytosol | - | - | 12810727, 6884990
MAR10123 | taurine + hyodeoxycholoyl-CoA → CoA + H+ + tauro-hyodeoxycholic acid | cytosol | - | - | -
MAR10130 | taurine + ursodeoxycholoyl-CoA → CoA + tauroursodeoxycholate | cytosol | - | - | -
MAR10451: Transport of Bile Acid, Tauroursodeoxycholate, Active Transport | ATP [cytosol] + H2O [cytosol] + tauroursodeoxycholate [cytosol] → ADP [cytosol] + H+ [cytosol] + Pi [cytosol] + tauroursodeoxycholate [extracellular] | several | - | V3C99_008832 | 19498215
MAR08063 | 2 3-sulfinoalanine + 2 H+ + O2 → 2 L-cysteate | cytosol | - | - | -
MAR08065: 3-sulfo-L-alanine carboxy-lyase (taurine-forming) | H+ + L-cysteate → CO2 + taurine | cytosol | 4.1.1.15, 4.1.1.29 | V3C99_002357 | -
MAR08064 | 2 3-sulfinoalanine + 2 H+ + O2 → 2 L-cysteate | mitochondria | - | - | -
MAR00069: Alpha-Methylacyl Coenzyme A Racemase (Reductase) | 25(R)DHCA-CoA + 0.5 O2 → 3alpha,7alpha-dihydroxy-5beta-cholest-24-enoyl-CoA + H2O | peroxisome | 5.1.99.4 | V3C99_007607 | -
MAR00070: Alpha-Methylacyl Coenzyme A Racemase (Reductase) | 25(R)DHCA-CoA + 0.5 O2 → H2O + 3alpha,7alpha-dihydroxy-5beta-cholest-24-enoyl-CoA | endoplasmic reticulum | 5.1.99.4 | V3C99_007607 | -
MAR00071: Alpha-Methylacyl Coenzyme A Racemase | 25(R)THCA-CoA → 25(S)THCA-CoA | endoplasmic reticulum | 5.1.99.4 | V3C99_007607 | -
MAR02860: Steroid Delta-Isomerase | NAD+ + 7alpha-hydroxycholesterol ⇌ 7alpha-hydroxycholest-4-en-3-one + H+ + NADH | cytosol | 5.3.3.1 | - | 10599696, 11067870, 11454857, 1401999
MAR02887: Quinine 3-Monooxygenase | 5beta-cholestan-3alpha,7alpha,12alpha-triol + H+ + NADPH + O2 → H2O + NADP+ + 5beta-cholestane-3alpha,7alpha,12alpha,25-tetrol | cytosol | 1.14.13.67 | - | 10706592, 11454857, 9931427
MAR02893: Quinine 3-Monooxygenase | H+ + NADPH + O2 + 5beta-cholestane-3alpha,7alpha,12alpha,25-tetrol → H2O + NADP+ + 5beta-cholestane-3alpha,7alpha,12alpha,23,25-pentol | cytosol | 1.14.13.67 | - | 10706592, 11454857, 9931427
MAR02933: Quinine 3-Monooxygenase | H+ + NADPH + O2 + 5beta-cholestane-3alpha,7alpha,12alpha,25-tetrol → H2O + NADP+ + 5beta-cholestane-3alpha,7alpha,12alpha,24r,25-pentol | cytosol | 1.14.13.67 | - | 10706592, 11454857, 9931427
MAR02934: Quinine 3-Monooxygenase | H+ + NADPH + O2 + 5beta-cholestane-3alpha,7alpha,12alpha,25-tetrol → H2O + NADP+ + 5beta-cholestane-3alpha,7alpha,12alpha,25,27-pentol | cytosol | 1.14.13.67 | - | 10706592, 11454857, 9931427
MAR02895: 3Alpha-Hydroxysteroid 3-Dehydrogenase (Si-Specific) | 5beta-cholestane-3alpha,7alpha-diol + 2 NADP+ ⇌ 2 H+ + 2 NADPH + 7alpha-hydroxycholest-4-en-3-one | mitochondria | 1.1.1.50 | - | 11454857
MAR03259 | 26-hydroxycholesterol + NAD+ ⇌ H+ + NADH + 7alpha-hydroxycholest-4-en-3-one | mitochondria | 3.5.1.14 | - | -
MAR02935 | 5beta-cholestane-3alpha,7alpha-diol + H+ + NADPH + O2 → H2O + NADP+ + 5beta-cholestane-3alpha,7alpha,27-triol | cytosol | 1.1.1.1 | - | 11454857
MAR02883 | NAD+ + 5beta-cholestane-3alpha,7alpha,27-triol ⇌ 3alpha,7alpha-dihydroxy-5beta-cholestan-26-al + H+ + NADH | cytosol | 1.5.3.11 | - | 9660774
MAR01684 | 3alpha,7alpha-dihydroxy-5beta-cholestan-26-al + H+ + NADH ⇌ 5beta-cholestane-3alpha,7alpha,26-triol + NAD+ | cytosol | 1.1.1.1 | V3C99_015227 or V3C99_016776 | 5487878, 6338006, 6379302
MAR01692: 3alpha,7alpha-Dihydroxy-5beta-cholestan-26-al:NAD+ oxidoreductase | 3alpha,7alpha-dihydroxy-5beta-cholestan-26-al + H2O + NAD+ ⇌ 3alpha,7alpha-dihydroxy-5beta-cholestanate + 2 H+ + NADH | cytosol | 1.2.1.3 | V3C99_001141 or V3C99_001712 or V3C99_013685 or V3C99_016653 | 11182138, 8155713, 9538213
MAR02889 | 3alpha,7alpha-dihydroxy-5beta-cholestan-26-al + H2O + NADP+ ⇌ 3alpha,7alpha-dihydroxy-5beta-cholestanate + 2 H+ + NADPH | cytosol | 5.3.3.8 | - | 9660774
MAR02936 | 26-hydroxycholesterol + NADP+ ⇌ H+ + NADPH + 3beta-hydroxy-5-cholestenal | cytosol | 5.3.3.1 | - | 9660774
MAR02939 | H2O + NADP+ + 3beta-hydroxy-5-cholestenal ⇌ 2 H+ + NADPH + 3beta-hydroxy-5-cholestene-27-oate | cytosol | 1.14.13.67 | - | 9660774
MAR02937 | H+ + NADPH + O2 + 3beta-hydroxy-5-cholestene-27-oate → H2O + NADP+ + 3beta,7alpha-dihydroxy-5-cholestenoate | cytosol | - | - | 9660774
MAR02938 | NADP+ + 3beta,7alpha-dihydroxy-5-cholestenoate ⇌ H+ + NADPH + 7alpha-hydroxy-3-oxo-4-cholestenoic acid | cytosol | - | - | 9660774
MAR02941: Propionyl Coenzyme A C2-Trimethyltridecanoyltransferase | 25(R)DHCA-CoA + CoA + O2 → chenodeoxycholoyl-CoA + H2O + propanoyl-CoA | cytosol | 2.3.1.154 | - | 10706581
MAR01718: chenodeoxycholoyl-CoA hydrolase | chenodeoxycholoyl-CoA + H2O → chenodiol + CoA + H+ | cytosol | 3.1.2.2 | V3C99_017659 | 11673457, 11454857, 10944470, 10817395
MAR10448: Formation of 7-Ketolithocholate | chenodiol + H+ + NADPH + O2 → 2 H2O + NADP+ + 7-Ketolithocholate | cytosol | - | - | 11344576, 6631218
MAR10449: Formation of Ursodeoxycholate | H+ + NADPH + 7-Ketolithocholate → NADP+ + ursodeoxycholate | cytosol | - | - | 11344576, 6631218
MAR10450: Formation of Ursodeoxycholyl Coa | ATP + CoA + ursodeoxycholate → AMP + PPi + Ursodeoxycholyl Coenzyme A | cytosol | - | - | 11344576, 6631218
MAR10128 | ATP + CoA + ursodeoxycholate → AMP + PPi + ursodeoxycholoyl-CoA | cytosol | - | - | -
MAR10129 | H2O + ursodeoxycholoyl-CoA → CoA + H+ + ursodeoxycholate | cytosol | - | - | -
MAR10131 | glycine + ursodeoxycholoyl-CoA → CoA + glycoursodeoxycholate | cytosol | - | - | -
MAR10452: Transport of Bile Acid, Glycoursodeoxycholate, Active Transport | ATP [cytosol] + glycoursodeoxycholate [cytosol] + H2O [cytosol] → ADP [cytosol] + glycoursodeoxycholate [extracellular] + H+ [cytosol] + Pi [cytosol] | several | - | V3C99_008832 | 19498215
MAR02950: Propionyl Coenzyme A C2-Trimethyltridecanoyltransferase | CoA + O2 + 25(R)DHCA-CoA ⇌ H2O + propanoyl-CoA + chenodeoxycholoyl-CoA | mitochondria | 2.3.1.154 | V3C99_013429 | 10706581
MAR02940: Palmitoyl Coenzyme A Hydrolase | H2O + chenodeoxycholoyl-CoA ⇌ CoA + H+ + chenodiol | mitochondria | 3.1.2.2 | V3C99_017659 | 10817395, 10944470, 11454857, 11673457
MAR03799 | H2O + propanoyl-CoA → CoA + H+ + propanoate | mitochondria | 3.1.2.2 | V3C99_017659 | 11013297
MAR02953: Propionyl Coenzyme A C2-Trimethyltridecanoyltransferase | 25(R)DHCA-CoA + CoA + O2 → chenodeoxycholoyl-CoA + H2O + propanoyl-CoA | peroxisome | 2.3.1.154 | V3C99_013429 | 10706581
MAR03216 | cholest-5-ene-3beta,7alpha,27-triol + H+ + 2 NADPH + 2 O2 → 3 H2O + 2 NADP+ + 3beta,7alpha-dihydroxy-5-cholestenoate | cytosol | 2.1.1.13 | - | 9660774
MAR03217 | NADP+ + 5beta-cholestane-3alpha,7alpha,12alpha,24s,25-pentol ⇌ H+ + NADPH + 3alpha,7alpha,12alpha,25-tetrahydroxy-5beta-cholestane-24-one | cytosol | 1.11.1.7 | - | 10706592, 9931427
MAR03766 | 5beta-cholestane-3alpha,7alpha,12alpha,26-tetrol + H+ + NADPH + O2 → 5beta-cholestane-3alpha,7alpha,12alpha,27,27-pentaol + H2O + NADP+ | cytosol | - | - | 9210654, 9660774
MAR03774 | 5beta-cholestane-3alpha,7alpha,12alpha,27,27-pentaol ⇌ H2O + 3alpha,7alpha,12alpha-trihydroxy-5beta-cholestan-27-al | cytosol | - | - | 9210654, 9660774
MAR03210 | H2O + NADP+ + 3alpha,7alpha,12alpha-trihydroxy-5beta-cholestan-27-al ⇌ 3alpha,7alpha,12alpha-trihydroxy-5beta-cholestanate + 2 H+ + NADPH | cytosol | - | - | 9210654, 9660774
MAR03815: Aldehyde Dehydrogenase (NAD+) | 3alpha,7alpha,12alpha-trihydroxy-5beta-cholestanate + 2 H+ + NADH ⇌ H2O + NAD+ + 3alpha,7alpha,12alpha-trihydroxy-5beta-cholestan-27-al | cytosol | 1.2.1.3 | V3C99_001141 or V3C99_016653 | 1591235
MAR03817: Aldehyde Dehydrogenase (NAD+) | 3alpha,7alpha,12alpha-trihydroxy-5beta-cholestanate + 2 H+ + NADH → 3alpha,7alpha,12alpha-trihydroxy-5beta-cholestan-27-al + H2O + NAD+ | mitochondria | 1.2.1.3 | V3C99_001712 or V3C99_013685 | 1591235
MAR03821: Aldehyde Dehydrogenase (NAD+) | 3alpha,7alpha,12alpha-trihydroxy-5beta-cholestanate + 2 H+ + NADH ⇌ H2O + NAD+ + 3alpha,7alpha,12alpha-trihydroxy-5beta-cholestan-27-al | endoplasmic reticulum | 1.2.1.3 | V3C99_016653 | 1591235
MAR10069 | deoxycholoyl-CoA + glycine → CoA + glycodeoxycholate | cytosol | - | - | -
MAR10080 | ATP + CoA + alpha-muricholic acid → AMP + PPi + alpha-muricholoyl-CoA | cytosol | - | - | 17404808, 19498215
MAR10092 | H2O + alpha-muricholoyl-CoA → CoA + H+ + alpha-muricholic acid | cytosol | - | - | 12810727, 6884990
MAR10094 | ATP + CoA + beta-muricholic acid → AMP + PPi + beta-muricholoyl-CoA | cytosol | 6.2.1.7 | - | 12810727, 6884990
MAR10095 | H2O + beta-muricholoyl-CoA → CoA + H+ + beta-muricholic acid | cytosol | - | - | 12810727, 6884990
MAR10097 | ATP + CoA + omega-muricholic acid → AMP + PPi + omega-muricholoyl-CoA | cytosol | 6.2.1.7 | - | 12810727, 6884990
MAR10098 | H2O + omega-muricholoyl-CoA → CoA + H+ + omega-muricholic acid | cytosol | - | - | 12810727, 6884990
MAR10105 | ATP + CoA + hyocholic acid → AMP + PPi + hyocholoyl-CoA | cytosol | 6.2.1.7 | - | 12810727, 6884990
MAR10106 | H2O + hyocholoyl-CoA → CoA + H+ + hyocholic acid | cytosol | - | - | 12810727, 6884990
MAR10108 | glycine + hyocholoyl-CoA → CoA + H+ + glycohyocholic acid | cytosol | - | - | 12810727, 6884990
MAR10111 | ATP + CoA + dehydrocholic acid → AMP + PPi + dehydrocholoyl-CoA | cytosol | 6.2.1.7 | - | 12810727, 6884990
MAR10112 | H2O + dehydrocholoyl-CoA → CoA + H+ + dehydrocholic acid | cytosol | - | - | 12810727, 6884990
MAR10114 | glycine + dehydrocholoyl-CoA → CoA + H+ + glycodehydrocholic acid | cytosol | - | - | 12810727, 6884990
MAR10121 | ATP + CoA + hyodeoxycholate → AMP + H+ + PPi + hyodeoxycholoyl-CoA | cytosol | 6.2.1.7 | - | -
MAR10122 | H2O + hyodeoxycholoyl-CoA → CoA + hyodeoxycholate | cytosol | - | - | -
MAR10124 | glycine + hyodeoxycholoyl-CoA → CoA + H+ + glycohyodeoxycholic acid | cytosol | - | - | -

Genes: V3C99_007607, V3C99_007326, V3C99_009513, V3C99_000507, V3C99_011642, V3C99_013429, V3C99_015297, V3C99_002769, V3C99_006614, V3C99_010006, V3C99_010141, V3C99_015025, V3C99_015227, V3C99_016776, V3C99_001141, V3C99_001712, V3C99_013685, V3C99_016653, V3C99_017659, V3C99_003720, V3C99_005349, V3C99_010602, V3C99_011047, V3C99_013074, V3C99_015309, V3C99_015533, V3C99_017812, V3C99_012636, V3C99_002357, V3C99_008832